3-deoxy-D-manno-octulosonate biosynthesis in Pseudomonas indica

Class: Carbohydrate biosynthesis. Proteins placed by automatic annotation (unreviewed entries).

Sub-pathway: 3-deoxy-D-manno-octulosonate from D-ribulose 5-phosphate
Step 2 of 3: 3-deoxy-8-phosphooctulonate synthase (EC 2.5.1.55). Genes: kdsA (SAMN05216186_102152, A0A1G8VAN1)
  D-arabinose 5-phosphate + phosphoenolpyruvate + H2O = 3-deoxy-alpha-D-manno-2-octulosonate-8-phosphate + phosphate [RHEA:14053]
